Organism: Daucus carota subsp. Sativus
Source: CarrotCyc enzyme list, placed on PMN pathways by enzyme name (computationally predicted pathway/genome database)

Reactions in order:
1. indole-3-acetyl-L-leucine + H2O => (indol-3-yl)acetate + L-leucine (EC 3.5.1)
   enzyme: indole-3-acetyl-L-leucine hydrolase, encoded by DCAR_007106, DCAR_009171, DCAR_009170, DCAR_020729
2. indole-3-acetyl-L-alanine + H2O => (indol-3-yl)acetate + L-alanine (EC 3.5.1)
   enzyme: indole-3-acetyl-L-alanine hydrolase, encoded by DCAR_003557, DCAR_003363

Genes (6): DCAR_007106, DCAR_009171, DCAR_009170, DCAR_020729, DCAR_003557, DCAR_003363

This is the pathway indole-3-acetate activation I

Identifier: PWY-1822
Synonyms: IAA biosynthesis from amide-conjugates; IAA biosynthesis from conjugates; IAA deconjugation; indole-3-acetic acid biosynthesis from conjugates; indole-3-acetic acid biosynthesis from amide-conjugates; IAA activation I
Pathway class: Metabolite Activation
Evidence in the reference record: experimental
References: PMID 7792599, 10072397

Summary (from the reference record of this pathway):
In addition to de novo synthesis, IAA could be released from its conjugates. In Arabidopsis, the naturally occurring IAA amide conjugates, IAA-leu and IAA-ala have been reported hydrolyzed to release free IAA.
